Organism: Sulfoacidibacillus thermotolerans. Proteins placed by automatic annotation (unreviewed entries).

Sub-pathway: L-serine from 3-phospho-D-glycerate
Step 1 of 3: phosphoglycerate dehydrogenase (EC 1.1.1.95); 2-oxoglutarate reductase (EC 1.1.1.399). Genes: BM613_00010 (A0A2U3DCN2)
  (2R)-3-phosphoglycerate + NAD(+) = 3-phosphooxypyruvate + NADH + H(+) [RHEA:12641]
  (R)-2-hydroxyglutarate + NAD(+) = 2-oxoglutarate + NADH + H(+) [RHEA:49612]

Pathway: L-serine biosynthesis (amino-acid biosynthesis) in Sulfoacidibacillus thermotolerans.
